Pathway: Bacterial invasion of epithelial cells - Crocuta crocuta (spotted hyena)
KEGG pathway ccru05100
Organism: Crocuta crocuta (spotted hyena) (Eukaryotes > Animals > Mammals > Carnivora)
Derived from the reference map by orthology, which does not show that the pathway is active here.
Only part of this genome's gene assignments is listed here.
Class: Human Diseases > Infectious disease: bacterial

Many pathogenic bacteria can invade phagocytic and non-phagocytic cells and colonize them intracellularly, then become disseminated to other cells. Invasive bacteria induce their own uptake by non-phagocytic host cells (e.g. epithelial cells) using two mechanisms referred to as zipper model and trigger model. Listeria, Staphylococcus, Streptococcus, and Yersinia are examples of bacteria that enter using the zipper model. These bacteria express proteins on their surfaces that interact with cellular receptors, initiating signalling cascades that result in close apposition of the cellular membrane around the entering bacteria. Shigella and Salmonella are the examples of bacteria entering cells using the trigger model. These bacteria use type III secretion systems to inject protein effectors that interact with the actin cytoskeleton.

Interactions and regulation (reference wiring, genes placed by orthology)
* CDH1 activates CTNNB1.
* CTNNB1 is linked to CTNNA2/CTNNA1/CTNNA3 (relation type not given).
* CBL ubiquitinates MET.
* MET phosphorylates GAB1.
* GAB1 activates PIK3R3 group (PIK3R3, PIK3R1, PIK3R2, PIK3CB, PIK3CD, PIK3CA) and CRKL/CRK.
* PIK3R3 group activates CDC42.
* CDC42 activates WASL.
* WASL activates ACTR2 group (ACTR2, ACTR3B, ACTR3, ARPC5, ARPC5L, ARPC4, ARPC3, ARPC1B, ARPC1A, ARPC2).
* ACTR2 group activates ACTG1/ACTB.
* CRKL/CRK activates DOCK1.
* DOCK1 activates RAC1.
* RAC1 activates WASF1/WASF2.
* WASF1/WASF2 activates ACTR2 group.
* SRC activates CTTN/HCLS1 and PTK2.
* CTTN/HCLS1 activates DNM3/DNM1/DNM2.
* PTK2 activates BCAR1.
* BCAR1 phosphorylates PXN.
* PXN activates ACTG1/ACTB.
* FN1 activates ITGA5/ITGB1.
* ITGA5/ITGB1 activates ILK.
* ILK phosphorylates PXN.
* RHOG/144230999 [RHOG] activates ELMO1/ELMO2/ELMO3.
* ELMO1/ELMO2/ELMO3 activates DOCK1.
* RHOA activates ACTG1/ACTB.
* VCL activates ACTG1/ACTB.

Genes
* PIK3CB (144225483): phosphatidylinositol-4,5-bisphosphate 3-kinase catalytic subunit alpha/beta/delta [K00922; EC 2.7.1.153]
* PIK3CD (144231399): phosphatidylinositol-4,5-bisphosphate 3-kinase catalytic subunit alpha/beta/delta [K00922; EC 2.7.1.153]
* PIK3CA (144236923): phosphatidylinositol-4,5-bisphosphate 3-kinase catalytic subunit alpha/beta/delta [K00922; EC 2.7.1.153]
* DNM3 (144224916): dynamin 1/3 [K01528; EC 3.6.5.5]
* DNM1 (144234932): dynamin 1/3 [K01528; EC 3.6.5.5]
* CTNNB1 (144223567): catenin beta 1 [K02105]
* PIK3R3 (144221580): phosphoinositide-3-kinase regulatory subunit alpha/beta/delta [K02649]
* PIK3R1 (144239466): phosphoinositide-3-kinase regulatory subunit alpha/beta/delta [K02649]
* PIK3R2 (144242202): phosphoinositide-3-kinase regulatory subunit alpha/beta/delta [K02649]
* RAC1 (144227158): Ras-related C3 botulinum toxin substrate 1 [K04392]
* CDC42 (144241058): cell division control protein 42 [K04393]
* CRKL (144216518): C-crk adapter molecule crk [K04438]
* CRK (144219738): C-crk adapter molecule crk [K04438]
* RHOA (144242152): Ras homolog gene family, member A [K04513]
* CLTB (144225965): clathrin light chain B [K04645]
* CLTC (144216276): clathrin heavy chain [K04646]
* CLTCL1 (144216496): clathrin heavy chain [K04646]
* CBL (144242091): E3 ubiquitin-protein ligase CBL [K04707; EC 2.3.2.27]
* MET (144224938): proto-oncogene tyrosine-protein kinase Met [K05099; EC 2.7.10.1]
* CDH1 (144224578): cadherin 1, type 1, E-cadherin [K05689]
* CTNNA2 (144229572): catenin alpha [K05691]
* CTNNA1 (144235232): catenin alpha [K05691]
* CTNNA3 (144243583): catenin alpha [K05691]
* ACTG1 (144224458): actin beta/gamma 1 [K05692]
* ACTB (144227174): actin beta/gamma 1 [K05692]
* VCL (144243500): vinculin [K05700]
* SRC (144243709): tyrosine-protein kinase Src [K05704; EC 2.7.10.2]
* FN1 (144218733): fibronectin 1 [K05717]
* ITGB1 (144238041): integrin beta 1 [K05719]
* PTK2 (144219889): focal adhesion kinase 1 [K05725; EC 2.7.10.2]
* BCAR1 (144223334): breast cancer anti-estrogen resistance 1 [K05726]
* WASF2 (144241348): WAS protein family, member 2 [K05748]
* WASF1 (144244614): WAS protein family, member 1 [K05753]
* ARPC5 (144230891): actin related protein 2/3 complex, subunit 5 [K05754]
* ARPC5L (144234879): actin related protein 2/3 complex, subunit 5 [K05754]
* ARPC4 (144221101): actin related protein 2/3 complex, subunit 4 [K05755]
* ARPC3 (144218173): actin related protein 2/3 complex, subunit 3 [K05756]
* ARPC1B (144227145): actin related protein 2/3 complex, subunit 1A/1B [K05757]
* ARPC1A (144227147): actin related protein 2/3 complex, subunit 1A/1B [K05757]
* ARPC2 (144218702): actin related protein 2/3 complex, subunit 2 [K05758]
* PXN (144233185): paxillin [K05760]
* CTTN (144233574): cortactin [K06106]
* HCLS1 (144234315): cortactin [K06106]
* ILK (144227799): integrin-linked kinase [K06272; EC 2.7.11.1]
* CAV1 (144224939): caveolin 1 [K06278]
* SHC1 (144231560): SHC-transforming protein 1 [K06279]
* ITGA5 (144222822): integrin alpha 5 [K06484]
* RHOG (144230012): Ras homolog gene family, member G [K07863]
* 144230999: Ras homolog gene family, member G [K07863]
* GAB1 (144224845): GRB2-associated-binding protein 1 [K09593]
* ELMO1 (144240930): engulfment and cell motility protein 1 [K12366]
* CAV2 (144224934): caveolin 2 [K12958]
* CAV3 (144221130): caveolin 3 [K12959]
* DOCK1 (144230625): dedicator of cytokinesis protein 1 [K13708]
* MAD2L2 (144231376): mitotic spindle assembly checkpoint protein MAD2B [K13728]
* CD2AP (144232126): CD2-associated protein [K13738]
* ACTR2 (144233466): actin-related protein 2 [K17260]
* SHC2 (144228690): SHC-transforming protein 2 [K17447]
* SHC3 (144227660): SHC-transforming protein 3 [K17448]
* SHC4 (144231752): SHC-transforming protein 4 [K17449]
* ACTR3B (144229545): actin-related protein 3 [K18584]
* ACTR3 (144244344): actin-related protein 3 [K18584]
* ELMO2 (144233310): engulfment and cell motility protein 2 [K18985]
* ELMO3 (144224536): engulfment and cell motility protein 3 [K19241]
* DNM2 (144234640): dynamin 2 [K23484; EC 3.6.5.5]
* WASL (144239176): neural Wiskott-Aldrich syndrome protein [K23612]
